RNA biosynthesis > RNA polymerase I-dependent transcription > transcription termination factor (TTF1)
Beta vulgaris subsp. vulgaris, MapMan bin assignment (MapMan store resource 534)

Identifier: 15.2.6
Parent bin: RNA biosynthesis > RNA polymerase I-dependent transcription

Genes assigned to this bin (2):
- bv1_022230_yyxp
- bv6_147180_trfu
